L-arginine biosynthesis in Modestobacter caceresii

Class: Amino-acid biosynthesis. Proteins placed by automatic annotation (unreviewed entries).

Sub-pathway: N(2)-acetyl-L-ornithine from L-glutamate
Step 1 of 4: amino-acid N-acetyltransferase (EC 2.3.1.1); glutamate N-acetyltransferase (EC 2.3.1.35). Genes: argJ (IN07_14490, A0A098Y657)
  L-glutamate + acetyl-CoA = N-acetyl-L-glutamate + CoA + H(+) [RHEA:24292]
  N(2)-acetyl-L-ornithine + L-glutamate = N-acetyl-L-glutamate + L-ornithine [RHEA:15349]
Step 2 of 4: acetylglutamate kinase (EC 2.7.2.8). Genes: argB (IN07_14495, A0A098Y6C8)
  N-acetyl-L-glutamate + ATP = N-acetyl-L-glutamyl 5-phosphate + ADP [RHEA:14629]
Step 3 of 4: N-acetyl-gamma-glutamyl-phosphate reductase (EC 1.2.1.38). Genes: argC (IN07_14485, A0A098Y538)
  N-acetyl-L-glutamate 5-semialdehyde + phosphate + NADP(+) = N-acetyl-L-glutamyl 5-phosphate + NADPH + H(+) [RHEA:21588]
Step 4 of 4: acetylornithine transaminase (EC 2.6.1.11). Genes: argD (IN07_14500, A0A098Y8E6)
  N(2)-acetyl-L-ornithine + 2-oxoglutarate = N-acetyl-L-glutamate 5-semialdehyde + L-glutamate [RHEA:18049]

Sub-pathway: carbamoyl phosphate from bicarbonate
Step 1 of 1: carbamoyl-phosphate synthase (glutamine-hydrolyzing) (EC 6.3.5.5). Genes: carA (IN07_08415, A0A098Y9W3)
  hydrogencarbonate + L-glutamine + 2 ATP + H2O = carbamoyl phosphate + L-glutamate + 2 ADP + phosphate + 2 H(+) [RHEA:18633]
  L-glutamine + H2O = L-glutamate + NH4(+) [RHEA:15889]
Step 1 of 1: carbamoyl-phosphate synthase (glutamine-hydrolyzing) (EC 6.3.5.5); carbamoyl-phosphate synthase (ammonia) (EC 6.3.4.16). Genes: carB (IN07_08410, A0A098YBR2)
  hydrogencarbonate + L-glutamine + 2 ATP + H2O = carbamoyl phosphate + L-glutamate + 2 ADP + phosphate + 2 H(+) [RHEA:18633]
  hydrogencarbonate + NH4(+) + 2 ATP = carbamoyl phosphate + 2 ADP + phosphate + 2 H(+) [RHEA:18029]

Sub-pathway: L-arginine from L-ornithine and carbamoyl phosphate
Step 2 of 3: argininosuccinate synthase (EC 6.3.4.5). Genes: argG (IN07_09595, A0A098YAW8)
  L-citrulline + L-aspartate + ATP = 2-(N(omega)-L-arginino)succinate + AMP + diphosphate + H(+) [RHEA:10932]
Step 3 of 3: argininosuccinate lyase (EC 4.3.2.1). Genes: argH (IN07_14515, A0A098Y662)
  2-(N(omega)-L-arginino)succinate = fumarate + L-arginine [RHEA:24020]

Not placed at a step:
Other members. Genes: argR (IN07_14510, A0A098Y539)
